Araip.KL088 targets
Arachis ipaensis, PlantRegMap

Method: promoter motif matches that lie in conserved elements or pass the FunTFBS conservation filter

Targets with a functional binding site (FunTFBS) (48):
Araip.3LM6Y, Araip.4Q4DB, Araip.5JH12, Araip.5K6YB, Araip.63H3C, Araip.76AK6, Araip.8Y65S, Araip.8Z7ED, Araip.978UR, Araip.AB6K1, Araip.B5P01, Araip.B7MSZ, Araip.CSH9M, Araip.CV0NU, Araip.DD0PI, Araip.E3A5Q, Araip.F1K0Z, Araip.F7BS5, Araip.FN18G, Araip.G8YP2, Araip.G8Z2Q, Araip.H2R1H, Araip.I4ZZA, Araip.JNP77, Araip.K173U,
Araip.KM5MH, Araip.KZ8WA, Araip.L2SQL, Araip.NYD43, Araip.Q8AGF, Araip.R1RQ4, Araip.R51CV, Araip.R5ZQI, Araip.R7LB3, Araip.SQR50, Araip.SRC7R, Araip.SRQ5U, Araip.STT9U, Araip.U24BE, Araip.U87EX, Araip.USZ9P, Araip.W0C7D, Araip.WR62W, Araip.WY2KJ, Araip.WYS4T, Araip.X0GGN, Araip.X774G, Araip.ZRM0X

Targets with a motif in a conserved element (363):
Araip.VAV3K, Araip.QX7W2, Araip.S7NNV, Araip.EVL32, Araip.HF5I3, Araip.RKA1Y, Araip.RF9E5, Araip.K5DNU, Araip.TM9KD, Araip.DW1CY, Araip.UEX6X, Araip.18DX7, Araip.F7NYU, Araip.RN02Z, Araip.14416, Araip.B4NZ9, Araip.4KS5C, Araip.Y0VZU, Araip.LJ4VH, Araip.2L6KD, Araip.DE9HD, Araip.19N4V, Araip.C0YUJ, Araip.G0Q9N, Araip.LA28X,
Araip.948YT, Araip.6K7BL, Araip.44SH7, Araip.2N7Q7, Araip.5E3CZ, Araip.8GW84, Araip.X1TLV, Araip.P7F38, Araip.8CW9S, Araip.29I5D, Araip.ZJ8ZP, Araip.94ZAB, Araip.J979W, Araip.CT3SL, Araip.B90DI, Araip.AMA8Z, Araip.K5VKJ, Araip.75757, Araip.Q1JY0, Araip.R53QT, Araip.P31LI, Araip.TF5MZ, Araip.EFK2L, Araip.A7YPK, Araip.K5E9Q,
Araip.3V40A, Araip.74N1T, Araip.F3L7U, Araip.B0B98, Araip.D6VSK, Araip.AT55H, Araip.3J4UV, Araip.Z7AHD, Araip.GC4A6, Araip.7KX39, Araip.M1FPE, Araip.FBR1Z, Araip.QC3DU, Araip.4P5MP, Araip.6IR4X, Araip.I1AVC, Araip.YG2I8, Araip.2QG75, Araip.7MV8E, Araip.PMF1S, Araip.TP226, Araip.X2KK1, Araip.SQ4T7, Araip.AID58, Araip.NN8JZ,
Araip.WIE4H, Araip.K97LY, Araip.4EY32, Araip.EQB9T, Araip.60PQI, Araip.V4QTU, Araip.M0GMD, Araip.E4HI3, Araip.N8W87, Araip.0RS02, Araip.A76HS, Araip.YYM8X, Araip.RPE5K, Araip.7P1LT, Araip.X1F3R, Araip.Y339H, Araip.WEP1Y, Araip.9I1X3, Araip.T656T, Araip.P3W82, Araip.40BP3, Araip.W932V, Araip.P6IS4, Araip.WM4R3, Araip.R88PE,
Araip.XN94M, Araip.JWL7L, Araip.D7SMJ, Araip.C6LBN, Araip.PEK5S, Araip.MJM6V, Araip.19CA1, Araip.WP6T5, Araip.284W0, Araip.7YZ6A, Araip.693AI, Araip.PZ3FG, Araip.63PMR, Araip.01FK9, Araip.59XUF, Araip.RK1ZX, Araip.3HC99, Araip.QT4SH, Araip.0K8ZX, Araip.69J63, Araip.Y2H1R, Araip.U2V4A, Araip.YRA5C, Araip.Z450C, Araip.H1AXV,
Araip.J73V0, Araip.80Y3N, Araip.A4LGX, Araip.39RWK, Araip.K9GJK, Araip.X3D7D, Araip.1V0Y8, Araip.58L40, Araip.B861E, Araip.81VE2, Araip.267RU, Araip.M7N1F, Araip.0YG9Z, Araip.L29N6, Araip.A9H3K, Araip.99S6Y, Araip.9V46Z, Araip.I3DPA, Araip.MJ3JY, Araip.THH9K, Araip.5MW6R, Araip.IPQ80, Araip.FK1K7, Araip.J97JQ, Araip.PF3JC,
Araip.6S70L, Araip.GQC6J, Araip.761TD, Araip.4XU7T, Araip.L6IGS, Araip.F50TT, Araip.315ZU, Araip.W9K1P, Araip.7E4FS, Araip.6N803, Araip.I4EZJ, Araip.UAU44, Araip.EDZ8Q, Araip.G1LAC, Araip.N0X6J, Araip.7C4WW, Araip.A9VSD, Araip.NCJ35, Araip.IEX1G, Araip.R5HW4, Araip.GL9W5, Araip.GFX1Q, Araip.8H3LV, Araip.872NE, Araip.KG67D,
Araip.H3SL4, Araip.E5UFU, Araip.Q16D9, Araip.2IL47, Araip.6JC7W, Araip.X5HM8, Araip.TG5CE, Araip.TQ2BR, Araip.8Y9NU, Araip.EHL7Q, Araip.424J8, Araip.9J3XI, Araip.Y03N6, Araip.F7V65, Araip.M0ERV, Araip.2LE64, Araip.GN10J, Araip.A954Z, Araip.F0F72, Araip.52ZY6, Araip.5TX82, Araip.DE8MF, Araip.CK179, Araip.BKJ61, Araip.RBA5R,
Araip.ZU18G, Araip.Q3U4F, Araip.8M0ZD, Araip.G779L, Araip.GGJ75, Araip.SU2Z0, Araip.84VFB, Araip.NZ5TE, Araip.TUA24, Araip.BS0L7, Araip.3L97Z, Araip.D9D6E, Araip.C5U3A, Araip.3H4YH, Araip.3TH5N, Araip.H65P0, Araip.HTA2M, Araip.7NX4L, Araip.UML46, Araip.P1N5F, Araip.BRP4U, Araip.997JK, Araip.67HCF, Araip.65CY9, Araip.7R9JL,
Araip.UK6L4, Araip.5Q814, Araip.VSW8G, Araip.UDF1Q, Araip.VE1A8, Araip.F1U8Y, Araip.2T8Z2, Araip.YN5F9, Araip.SJI2G, Araip.U4FB4, Araip.PMH8J, Araip.01TVP, Araip.KUG1C, Araip.WS5LT, Araip.44KIP, Araip.A5E0H, Araip.8XJ4S, Araip.0A5UL, Araip.JYT9K, Araip.Z6UI1, Araip.IM3IV, Araip.70EJ3, Araip.23746, Araip.Z5C3W, Araip.262J1,
Araip.03FDB, Araip.BA46A, Araip.59ZNY, Araip.LJ0XR, Araip.5K7CZ, Araip.9A6FH, Araip.M9H9S, Araip.KHC1F, Araip.KP6L7, Araip.D1U93, Araip.31CR0, Araip.0B4QP, Araip.C8L19, Araip.C95X7, Araip.6J3MX, Araip.50RYR, Araip.V8CRC, Araip.NC1SU, Araip.IT9LR, Araip.PU7TT, Araip.N7P6W, Araip.3X7Z2, Araip.V3WGE, Araip.N335X, Araip.NMI7G,
Araip.AML9J, Araip.R3FCH, Araip.Q2YXS, Araip.Z39NZ, Araip.H1W3S, Araip.CP17Q, Araip.91UCD, Araip.N3T6S, Araip.1HV1C, Araip.H5UA4, Araip.4UD0W, Araip.5QN46, Araip.DL1WU, Araip.KW504, Araip.Y68AR, Araip.Z1V0L, Araip.GUE86, Araip.G8F4I, Araip.NTR9K, Araip.22BPB, Araip.75NYJ, Araip.Y2QNB, Araip.NH848, Araip.6YN77, Araip.075RC,
Araip.51EE2, Araip.53MMF, Araip.W11BN, Araip.FGX0V, Araip.P78H4, Araip.YYW3B, Araip.2Y1DD, Araip.P2E78, Araip.77H1W, Araip.5ZK2C, Araip.73DXU, Araip.U4L5X, Araip.J2UGU, Araip.M3BQV, Araip.W94MZ, Araip.R5W4R, Araip.BS911, Araip.2LY3A, Araip.5YZ6X, Araip.233C9, Araip.DB2MX, Araip.JRQ56, Araip.X7EMA, Araip.F0NNJ, Araip.27I5U,
Araip.EY6EY, Araip.Z0Y0Q, Araip.HXU0A, Araip.5EZ9V, Araip.YL4Q6, Araip.EC11J, Araip.GK0QP, Araip.6517R, Araip.5W0HJ, Araip.S3X4J, Araip.H5VFC, Araip.P13WX, Araip.ZGJ19, Araip.53XXU, Araip.831BQ, Araip.H4W9A, Araip.Z5AWA, Araip.BL33W, Araip.1N4JV, Araip.RK5LS, Araip.I2R6G, Araip.3PY7U, Araip.VHQ6E, Araip.7XZ0X, Araip.NA7L3,
Araip.CFV2T, Araip.YLI8S, Araip.552Z9, Araip.E4HXH, Araip.3S1LU, Araip.U46VA, Araip.20IQ8, Araip.8B943, Araip.W1KFI, Araip.KN83P, Araip.44Y4P, Araip.B9WZY, Araip.5F544
